TGF-beta signaling pathway - Nomia melanderi (Alkali bee)
KEGG pathway nmea04350
Organism: Nomia melanderi (Alkali bee) (Eukaryotes > Animals > Insects > Hymenoptera)
Projected from a reference pathway through KEGG orthologs, so not all of it need apply to this organism.
Class: Environmental Information Processing > Signal transduction

[Interactions and regulation (reference wiring, genes placed by orthology)]
  116433811 [BMP4] activates tkv/sax.
  tkv/sax activates Mad by phosphorylation.
  tkv/sax binds wit and fra.
  Actbeta activates tkv/sax.
  116427064 [NBL1] inhibits gbb/116433811 [BMP4]/116433922 [BMP7].
  gbb/116433811 [BMP4]/116433922 [BMP7] activates wit.
  sog inhibits gbb/116433811 [BMP4]/116433922 [BMP7].
  Mad activates Med.
  116424899 [BAMBI] inhibits tkv/sax.
  The complex of Med + Mad induces expression of emc.
  rl inhibits Mad and Smox.
  Smox activates Med.
  116424899 [BAMBI] inhibits babo.
  babo activates Smox by phosphorylation.
  Smurf inhibits babo.
  Sara dissociates from Smox.
  The complex of Med + Smox activates the complex of Dp + 116430595 [E2F4_5] + 116424502 [RBL1].
  The complex of Dp + 116430595 [E2F4_5] + 116424502 [RBL1] represses expression of Myc.
  The complex of SkpA + Cul1 + Roc1a inhibits Smox.
  116425259 [SKI] binds the complex of Smr + HDAC1 + Sin3A.
  The complex of 116425259 [SKI] + Smr + HDAC1 + Sin3A inhibits Med.
  116423852 [TGIF1] inhibits Smox.
  Actbeta activates put.
  116424899 [BAMBI] inhibits sax.
  sax activates Smox by phosphorylation.
  mts/Pp2A-29B activates 116428874 [RPS6KB]/116425014 [RPS6KB] by dephosphorylation.

[Genes]
  sog (116430440): dorsal-ventral patterning protein Sog isoform X1 [K04657]
  116427064: PH domain-containing protein DDB_G0275795-like [K19558]
  116433811: protein decapentaplegic-like [K04662]
  Actbeta (116427156): inhibin beta chain [K22687]
  gbb (116431977): protein 60A [K16621]
  116433922: protein 60A-like [K16621]
  116429091: thrombospondin type-1 domain-containing protein 4-like [K23377]
  116433328: thrombospondin type-1 domain-containing protein 4-like isoform X1 [K23377]
  tkv (116427176): bone morphogenetic protein receptor type-1B isoform X1 [K13578; EC 2.7.11.30]
  sax (116431213): activin receptor type-1-like isoform X1 [K04675; EC 2.7.11.30]
  wit (116433210): bone morphogenetic protein receptor type-2 [K04671; EC 2.7.11.30]
  fra (116427037): neogenin isoform X1 [K06766]
  babo (116429830): TGF-beta receptor type-1 isoform X1 [K04674; EC 2.7.11.30]
  put (116432416): activin receptor type-2A isoform X1 [K13596; EC 2.7.11.30]
  116424899: BMP and activin membrane-bound inhibitor homolog [K10162]
  Mad (116432401): protein mothers against dpp [K04676]
  Smox (116434095): mothers against decapentaplegic homolog 3-like [K23605]
  Med (116431551): mothers against decapentaplegic homolog 4 isoform X1 [K04501]
  Smurf (116425448): E3 ubiquitin-protein ligase SMURF1 [K04678; EC 2.3.2.26]
  Sara (116434717): zinc finger FYVE domain-containing protein 9 isoform X1 [K04679]
  Roc1a (116430110): RING-box protein 1A [K03868; EC 2.3.2.32]
  Cul1 (116427184): cullin-1 [K03347]
  SkpA (116430201): S-phase kinase-associated protein 1 [K03094]
  rl (116434895): mitogen-activated protein kinase 1 isoform X1 [K04371; EC 2.7.11.24]
  Rho1 (116430028): ras-like GTP-binding protein Rho1 isoform X1 [K04513]
  Pp2A-29B (116433503): serine/threonine-protein phosphatase 2A 65 kDa regulatory subunit A alpha isoform isoform X1 [K03456]
  mts (116425201): serine/threonine-protein phosphatase 2A catalytic subunit alpha isoform [K04382; EC 3.1.3.16]
  116428874: ribosomal protein S6 kinase beta-1-like [K04688; EC 2.7.11.1]
  116425014: ribosomal protein S6 kinase beta-1-like [K04688; EC 2.7.11.1]
  emc (116424419): DNA-binding protein inhibitor ID-4 [K17696]
  116424502: retinoblastoma-like protein 1 isoform X1 [K04681]
  116430595: transcription factor E2F5-like [K04682]
  Dp (116429088): transcription factor Dp-1 [K04683]
  116430209: histone acetyltransferase p300 [K04498; EC 2.3.1.48]
  116425259: uncharacterized protein LOC116425259 [K26503]
  Sin3A (116432143): paired amphipathic helix protein Sin3a isoform X1 [K11644]
  HDAC1 (116428129): histone deacetylase HDAC1 [K06067; EC 3.5.1.98]
  Smr (116425270): uncharacterized protein LOC116425270 isoform X1 [K04650]
  116423852: homeobox protein TGIF2LX-like isoform X1 [K19383]
  Myc (116425427): protein L-Myc-1b isoform X1 [K04377]
